Organism: Metarhizium acridum CQMa 102. Proteins placed by automatic annotation (unreviewed entries).

Sub-pathway: L-homocysteine from S-adenosyl-L-homocysteine
Step 1 of 1: adenosylhomocysteinase (EC 3.13.2.1). Genes: MAC_09337 (E9EHI9)
  S-adenosyl-L-homocysteine + H2O = L-homocysteine + adenosine [RHEA:21708]

Pathway: L-homocysteine biosynthesis (amino-acid biosynthesis) in Metarhizium acridum CQMa 102.
